Polypeptide chain elongation in Thermoflexibacter ruber

Class: Protein biosynthesis. Proteins placed by automatic annotation (unreviewed entries).

Other members. Genes: efp (SAMN04488541_10576, A0A1I2JNG8)
